One subsystem of EMBL GEMs Listeria booriae FSL A5 0281, a genome-scale metabolic model of Listeria booriae FSL A5 0281: 3 reactions and 4 genes.
The model file names no subsystems; reactions are grouped by the subsystem or pathway that their identifiers have in BiGG, VMH, KEGG or MetaCyc, so a group may be only a fragment of its pathway.

reaction | equation | compartment | EC | gene rule | PMID
L-alanine dehydrogenase | L-Alanine + H2O + NAD+ => H+ + NADH + Ammonium + Pyruvate | cytosol | 1.4.1.1 | EP57_RS04650 or ald | -
Pyridoxal-5-phosphate synthase | Glyceraldehyde 3-phosphate + L-Glutamine + Alpha-D-Ribose 5-phosphate => L-Glutamate + H+ + 3 H2O + Phosphate + Pyridoxal 5'-phosphate | cytosol | - | - | -
Ornithine transacetylase | N2-Acetyl-L-ornithine + L-Glutamate <=> N-Acetyl-L-glutamate + Ornithine | cytosol | 2.3.1.35 | EP57_RS07180 or argJ | -

Genes: EP57_RS04650, ald, EP57_RS07180, argJ

Subsystem: Amino Acid Metabolism